Pentose phosphate pathway in Chlorobium phaeobacteroides DSM 266

Class: Carbohydrate degradation. Proteins placed by automatic annotation (unreviewed entries).

Sub-pathway: D-ribulose 5-phosphate from D-glucose 6-phosphate (oxidative stage)
Step 1 of 3: glucose-6-phosphate dehydrogenase (NADP(+)) (EC 1.1.1.49); glucose-6-phosphate dehydrogenase [NAD(P)(+)] (EC 1.1.1.363). Genes: zwf (Cpha266_2150, A1BIC8)
  D-glucose 6-phosphate + NADP(+) = 6-phospho-D-glucono-1,5-lactone + NADPH + H(+) [RHEA:15841]
Step 2 of 3: 6-phosphogluconolactonase (EC 3.1.1.31). Genes: pgl (Cpha266_2149, A1BIC7)
  6-phospho-D-glucono-1,5-lactone + H2O = 6-phospho-D-gluconate + H(+) [RHEA:12556]
